Protein translocation > endoplasmic reticulum > co-translational insertion system > Sec61 subcomplex > subunit alpha
Lolium perenne, MapMan bin assignment (PLAZA 5.0)

Identifier: 23.3.1.3.1
Parent bin: Protein translocation > endoplasmic reticulum > co-translational insertion system > Sec61 subcomplex

Genes assigned to this bin (2):
- V3.Lp_chr4_0G24156
- V3.Lp_chr4_0G29846
